Organism: Medicago truncatula
Source: MapMan bin assignment (PLAZA 5.0)

Genes assigned to this bin (1):
- Medtr1g116060

MapMan bin: RNA processing > RNA 3'-end processing > mRNA polyadenylation > Cleavage Factor II (CF-IIm) complex > component Clp1
Identifier: 16.3.1.5.1
Parent bin: RNA processing > RNA 3'-end processing > mRNA polyadenylation > Cleavage Factor II (CF-IIm) complex
